Phosphatidylglycerol biosynthesis in Streptococcus constellatus subsp. pharyngis SK1060 = CCUG 46377

Class: Phospholipid metabolism. Proteins placed by automatic annotation (unreviewed entries).

Sub-pathway: phosphatidylglycerol from CDP-diacylglycerol
Step 1 of 2: CDP-diacylglycerol--glycerol-3-phosphate 1-phosphatidyltransferase (EC 2.7.8.5). Genes: ANG5_1402 (U2ZHV3)
  a CDP-1,2-diacyl-sn-glycerol + sn-glycerol 3-phosphate = a 1,2-diacyl-sn-glycero-3-phospho-(1'-sn-glycero-3'-phosphate) + CMP + H(+) [RHEA:12593]
